A KEGG organism pathway
Organism: Dinoponera quadriceps (Eukaryotes > Animals > Insects > Hymenoptera)
Derived from the reference map by orthology, which does not show that the pathway is active here.

## Interactions and regulation (reference wiring, genes placed by orthology)
* 106750697 [INS] activates chico.
* 106750697 [INS] indirectly activates Ras85D/Rap1/Ras64B.
* chico activates Pi3K92E/Pi3K21B.
* Pi3K92E/Pi3K21B activates Phosphatidylinositol-3,4,5-trisphosphate by phosphorylation.
* Phosphatidylinositol-3,4,5-trisphosphate activates Pdk1.
* Pdk1 activates Akt by phosphorylation.
* Akt inhibits the complex of gig + Tsc1 by phosphorylation.
* The complex of gig + Tsc1 inhibits Rheb.
* Rheb activates the complex of raptor + Tor + PRAS40 + Lst8.
* The complex of raptor + Tor + PRAS40 + Lst8 activates Tap42 and 106750880 [RPS6KB]/106745668 [RPS6KB].
* The complex of raptor + Tor + PRAS40 + Lst8 inhibits Atg1 and Atg13 by phosphorylation.
* 106750880 [RPS6KB]/106745668 [RPS6KB] indirectly inhibits chico.
* Tap42 activates mts.
* mts inhibits Atg1 by dephosphorylation.
* Atg1 activates Atg2, Atg17, Atg13, Atg6 and 106746762 [AMBRA1] by phosphorylation.
* Atg1 activates Atg14.
* Atg1 binds Atg101.
* Atg13 activates Atg9, Atg14 and 106746401 [VMP1].
* Atg13 binds Atg17 and Atg101.
* Atg17 activates Atg16.
* 106746401 [VMP1] activates Atg6.
* Atg6 activates 106740994 [NRBF2] and Pi3K59F.
* 106740994 [NRBF2] activates Pi3K59F.
* Pi3K59F activates 1-Phosphatidyl-D-myo-inositol by phosphorylation.
* Atg14 activates 106740994 [NRBF2].
* Atg14 binds Atg6.
* Atg2 binds Atg18a/106743326 [WDR45]/106743738 [WDR45].
* Atg18a/106743326 [WDR45]/106743738 [WDR45] activates Atg16.
* 106746762 [AMBRA1] activates Atg6 by phosphorylation.
* 106746762 [AMBRA1] activates Traf6.
* Traf6 activates Atg1 by ubiquitination.
* Ras85D/Rap1/Ras64B indirectly activates Pdk1.
* Pten inhibits Phosphatidylinositol-3,4,5-trisphosphate by dephosphorylation.
* Dsor1 activates rl by phosphorylation.
* rl activates the complex of gig + Tsc1 by phosphorylation.
* Rab8/Rab39 binds GDP.
* Rab8/Rab39 binds GTP.
* Rab8/Rab39 activates ref(2)P.
* sima indirectly activates BNIP3.
* BNIP3 inhibits Rheb and 106752039 [BCL2L1].
* 106752039 [BCL2L1] inhibits Atg6.
* The complex of RagA-B + RagC-D activates the complex of raptor + Tor + PRAS40 + Lst8.
* Lst8 binds Tor.
* Lkb1 activates AMPKalpha by phosphorylation.
* AMPKalpha activates the complex of gig + Tsc1 by phosphorylation.
* AMPKalpha inhibits raptor by phosphorylation.
* raptor binds Tor.
* 106751939 [CAMKK2] activates AMPKalpha by phosphorylation.
* 106752216 [MAP3K7] activates AMPKalpha by phosphorylation.
* Pka-C1/106748261 [PKA] inhibits AMPKalpha, Atg1, Atg13 and Atg8a/106742721 [MAP1LC] by phosphorylation.
* Pka-C1/106748261 [PKA] activates PRAS40 by phosphorylation.
* PRAS40 inhibits Tor and raptor.
* Itpr inhibits Atg6.
* TP53INP activates 106746401 [VMP1] and Atg8a/106742721 [MAP1LC].
* Syx17 activates Atg14.
* 106746564 [SUPT20H] activates Atg9.
* EndoB activates Uvrag and Atg9.
* Uvrag indirectly inhibits Atg14.
* Uvrag activates Rubicon and Atg6.
* Rubicon indirectly inhibits Pi3K59F.
* Ire1 indirectly activates bsk.
* bsk inhibits 106752039 [BCL2L1] by phosphorylation.
* Gcn2 activates eIF2alpha by phosphorylation.
* 106749593 [DAPK] activates Atg6 by phosphorylation.
* 106744121 [HMGB1] activates Atg6.
* Vps15 activates Pi3K59F.
* 106745435 [MTMR3_4] inhibits 1-Phosphatidyl-1D-myo-inositol 3-phosphate by dephosphorylation.
* 1-Phosphatidyl-1D-myo-inositol 3-phosphate activates Atg18a/106743326 [WDR45]/106743738 [WDR45] and 106748656 [ZFYVE1].
* EDTP inhibits 1-Phosphatidyl-1D-myo-inositol 3-phosphate by dephosphorylation.
* Atg7 activates Atg12 and Atg8a/106742721 [MAP1LC].
* Atg12 binds Atg5.
* Atg10 activates Atg12.
* Atg16 binds the complex of Atg5 + Atg12.
* The complex of Atg12 + Atg5 + Atg16 activates Atg3.
* The complex of Atg12 + Atg5 + Atg16 indirectly activates Atg8a/106742721 [MAP1LC].
* Atg3 activates Atg8a/106742721 [MAP1LC].
* Atg4b/Atg4a activates Atg8a/106742721 [MAP1LC].
* Phosphatidylethanolamine binds Atg8a/106742721 [MAP1LC].
* Atg8a/106742721 [MAP1LC] binds ref(2)P/bchs.
* ref(2)P/bchs binds RpL40/RpS27A.
* Syx17 binds Snap29.
* Ykt6 binds Snap29.
* Snap29 binds Syx7.
* Atg8a/106742721 [MAP1LC] binds Epg5, Plekhm1, Vps11 group (Vps11, Vps16A, dor, car, Vps39, lt), Bruce and Grasp65.
* Epg5 binds Rab7.
* Grasp65 binds Lamp1.
* Vps11 group binds Rab7.
* Plekhm1 binds Rab7.

## Genes
* 106750697: LIRP-like [K04526]
* chico (106741422): insulin receptor substrate 1 isoform X1 [K16172]
* Pi3K92E (106746788): phosphatidylinositol 4,5-bisphosphate 3-kinase catalytic subunit delta isoform [K00922; EC 2.7.1.153]
* Pi3K21B (106748226): phosphatidylinositol 3-kinase regulatory subunit alpha isoform X1 [K02649]
* Pdk1 (106741613): 3-phosphoinositide-dependent protein kinase 1 isoform X1 [K06276; EC 2.7.11.1]
* Akt (106747596): RAC-beta serine/threonine-protein kinase B-like isoform X1 [K04456; EC 2.7.11.1]
* Pten (106748504): phosphatidylinositol 3,4,5-trisphosphate 3-phosphatase and dual-specificity protein phosphatase PTEN isoform X1 [K01110; EC 3.1.3.16, 3.1.3.48, 3.1.3.67]
* Ras85D (106740784): ras-like protein 1 [K07827]
* Rap1 (106742364): ras-related protein M-Ras [K07831]
* Ras64B (106752292): ras-like protein 2 [K07830]
* Dsor1 (106745029): dual specificity mitogen-activated protein kinase kinase dSOR1 isoform X1 [K04368; EC 2.7.12.2]
* rl (106749090): mitogen-activated protein kinase 1 isoform X1 [K04371; EC 2.7.11.24]
* sima (106746057): uncharacterized protein LOC106746057 isoform X1 [K08268]
* gig (106743282): tuberin isoform X1 [K07207]
* Tsc1 (106744506): hamartin [K07206]
* BNIP3 (106749755): BCL2/adenovirus E1B 19 kDa protein-interacting protein 3 [K15464]
* Rheb (106745829): GTP-binding protein Rheb homolog [K07208]
* raptor (106743346): regulatory-associated protein of mTOR isoform X1 [K07204]
* Tor (106747690): serine/threonine-protein kinase mTOR [K07203; EC 2.7.11.1]
* PRAS40 (106747449): uncharacterized protein LOC106747449 isoform X1 [K16184]
* Lst8 (106749222): target of rapamycin complex subunit lst8 [K08266]
* 106750880: ribosomal protein S6 kinase beta-2-like isoform X1 [K04688; EC 2.7.11.1]
* 106745668: ribosomal protein S6 kinase beta-1-like [K04688; EC 2.7.11.1]
* Tap42 (106746100): immunoglobulin-binding protein 1b [K17606]
* mts (106744327): serine/threonine-protein phosphatase 2A catalytic subunit alpha isoform [K04382; EC 3.1.3.16]
* Atg1 (106752040): serine/threonine-protein kinase ULK2 [K08269; EC 2.7.11.1]
* Atg13 (106743378): autophagy-related protein 13 isoform X1 [K08331]
* Atg101 (106749929): autophagy-related protein 101 [K19730]
* Atg17 (106746793): RB1-inducible coiled-coil protein 1 isoform X1 [K17589]
* Atg2 (106743401): autophagy-related protein 2 homolog A isoform X1 [K17906]
* Atg18a (106747868): WD repeat domain phosphoinositide-interacting protein 2-like isoform X1 [K17908]
* 106743326: WD repeat domain phosphoinositide-interacting protein 3 isoform X1 [K22991]
* 106743738: WD repeat domain phosphoinositide-interacting protein 4-like isoform X1 [K22991]
* Atg9 (106741847): autophagy-related protein 9A [K17907]
* 106746564: transcription factor SPT20 homolog isoform X1 [K21245]
* Rab8 (106744062): ras-related protein Rab-8A isoform X1 [K07901]
* Rab39 (106751819): ras-related protein Rab-39B [K07925]
* ref(2)P (106740709): sequestosome-1 [K14381]
* IKKepsilon (106749034): inhibitor of nuclear factor kappa-B kinase subunit epsilon [K05410; EC 2.7.11.10]
* Rab1 (106742492): ras-related protein Rab-1A [K07874]
* RagA-B (106748271): ras-related GTP-binding protein A [K16185]
* RagC-D (106740731): ras-related GTP-binding protein D [K16186]
* Lkb1 (106745276): serine/threonine-protein kinase STK11 isoform X1 [K07298; EC 2.7.11.1]
* AMPKalpha (106747619): 5'-AMP-activated protein kinase catalytic subunit alpha-2 [K07198; EC 2.7.11.31]
* 106748261: cAMP-dependent protein kinase catalytic subunit beta-like [K04345; EC 2.7.11.11]
* Pka-C1 (106743994): cAMP-dependent protein kinase catalytic subunit [K04345; EC 2.7.11.11]
* bsk (106748609): stress-activated protein kinase JNK isoform X1 [K04440; EC 2.7.11.24]
* 106752039: uncharacterized protein LOC106752039 [K04570]
* Atg6 (106746997): beclin-1-like protein isoform X1 [K08334]
* 106740994: nuclear receptor-binding factor 2-like [K21246]
* Vps15 (106744008): phosphoinositide 3-kinase regulatory subunit 4 [K08333; EC 2.7.11.1]
* Pi3K59F (106745184): phosphatidylinositol 3-kinase catalytic subunit type 3 isoform X1 [K00914; EC 2.7.1.137]
* Atg14 (106742502): beclin 1-associated autophagy-related key regulator [K17889]
* 106746762: uncharacterized protein LOC106746762 isoform X1 [K17985]
* Traf6 (106742594): TNF receptor-associated factor 6 isoform X1 [K03175; EC 2.3.2.27]
* TP53INP (106749245): tumor protein p53-inducible nuclear protein 2 [K21247]
* 106746401: vacuole membrane protein 1-like [K21248]
* Syx17 (106748783): syntaxin-17 [K08491]
* Uvrag (106743999): UV radiation resistance-associated gene protein [K21249]
* EndoB (106741918): endophilin-B1 isoform X1 [K11248]
* Rubicon (106748103): run domain Beclin-1 interacting and cysteine-rich containing protein [K19330]
* 106751939: serine/threonine-protein kinase STE20 isoform X1 [K07359; EC 2.7.11.17]
* 106752216: mitogen-activated protein kinase kinase kinase 7-like [K04427; EC 2.7.11.25]
* Ire1 (106742574): serine/threonine-protein kinase/endoribonuclease IRE1 [K08852; EC 2.7.11.1, 3.1.26.-]
* Itpr (106750778): inositol 1,4,5-trisphosphate receptor isoform X1 [K04958]
* 106749593: death-associated protein kinase 1-like isoform X1 [K08803; EC 2.7.11.1]
* 106744121: high mobility group protein DSP1-like isoform X1 [K10802]
* Gcn2 (106752204): eukaryotic translation initiation factor 2-alpha kinase 4 [K16196; EC 2.7.11.1]
* eIF2alpha (106746597): eukaryotic translation initiation factor 2 subunit 1 [K03237]
* 106745435: myotubularin-related protein 3 isoform X1 [K18082; EC 3.1.3.48, 3.1.3.64, 3.1.3.95]
* EDTP (106748201): myotubularin-related protein 14 [K18086; EC 3.1.3.64, 3.1.3.95]
* 106748656: zinc finger FYVE domain-containing protein 1-like [K17603]
* Atg12 (106745244): autophagy protein 12-like isoform X1 [K08336]
* Atg5 (106750438): autophagy protein 5 [K08339]
* Atg16 (106751718): autophagy-related protein 16-1 isoform X1 [K17890]
* Atg7 (106747994): ubiquitin-like modifier-activating enzyme atg7 isoform X1 [K08337]
* Atg10 (106744202): uncharacterized protein LOC106744202 isoform X1 [K17888]
* Atg3 (106748890): ubiquitin-like-conjugating enzyme ATG3 [K08343]
* Atg8a (106743252): gamma-aminobutyric acid receptor-associated protein [K08341]
* 106742721: microtubule-associated proteins 1A/1B light chain 3A-like [K10435]
* Atg4b (106742848): cysteine protease ATG4D isoform X1 [K08342; EC 3.4.22.-]
* Atg4a (106751560): cysteine protease ATG4B [K08342; EC 3.4.22.-]
* bchs (106742461): WD repeat and FYVE domain-containing protein 3 isoform X1 [K22262]
* RpL40 (106751886): ubiquitin-60S ribosomal protein L40 [K02927]
* RpS27A (106742571): ubiquitin-40S ribosomal protein S27a [K02977]
* Snap29 (106748906): synaptosomal-associated protein 29 [K08509]
* Ykt6 (106750221): synaptobrevin homolog YKT6 isoform X1 [K08516]
* Syx7 (106750539): syntaxin-7 [K08488]
* Epg5 (106740946): ectopic P granules protein 5 homolog isoform X1 [K23883]
* Plekhm1 (106751963): pleckstrin homology domain-containing family M member 1 [K23282]
* Vps11 (106751820): vacuolar protein sorting-associated protein 11 homolog [K20179]
* Vps16A (106741222): vacuolar protein sorting-associated protein 16 homolog [K20180]
* dor (106745301): vacuolar protein sorting-associated protein 18 homolog isoform X1 [K20181]
* car (106751918): vacuolar protein sorting-associated protein 33A [K20182]
* Vps39 (106748456): vam6/Vps39-like protein isoform X1 [K20183]
* lt (106752386): vacuolar protein sorting-associated protein 41 homolog isoform X1 [K20184]
* Bruce (106740764): baculoviral IAP repeat-containing protein 6 isoform X1 [K10586; EC 2.3.2.23]
* Grasp65 (106749858): Golgi reassembly-stacking protein 2 [K26797]
* Rab7 (106746633): ras-related protein Rab-7a [K07897; EC 3.6.5.2]
* Lamp1 (106742568): lysosome-associated membrane glycoprotein 1-like [K06528]
* cathD (106741329): lysosomal aspartic protease [K01379; EC 3.4.23.5]
* CtsL1 (106746030): cathepsin L1 isoform X1 [K01365; EC 3.4.22.15]

The pathway described above: Autophagy - animal - Dinoponera quadriceps
KEGG pathway dqu04140
Class: Cellular Processes > Transport and catabolism

Autophagy (or macroautophagy) is a cellular catabolic pathway involving in protein degradation, organelle turnover, and non-selective breakdown of cytoplasmic components, which is evolutionarily conserved among eukaryotes and exquisitely regulated. This progress initiates with production of the autophagosome, a double-membrane intracellular structure of reticular origin that engulfs cytoplasmic contents and ultimately fuses with lysosomes for cargo degradation. Autophagy is regulated in response to extra- or intracellular stress and signals such as starvation, growth factor deprivation and ER stress. Constitutive level of autophagy plays an important role in cellular homeostasis and maintains quality control of essential cellular components.
